A KEGG organism pathway
Organism: Paramicrobacterium chengjingii (Prokaryotes > Bacteria > Actinomycetota > Paramicrobacterium)
Genes are placed on KEGG's reference pathway by orthology. The organism may not use every step.

## Reaction sequence 1
1. L-Aspartate => 4-Phospho-L-aspartate. ATP + L-Aspartate <=> ADP + 4-Phospho-L-aspartate (R00480, EC 2.7.2.4). Catalysed by aspartate kinase: HCR76_11730.
2. 4-Phospho-L-aspartate => L-Aspartate 4-semialdehyde. L-Aspartate 4-semialdehyde + Orthophosphate + NADP+ <=> 4-Phospho-L-aspartate + NADPH + H+ (R02291, EC 1.2.1.11). Catalysed by aspartate-semialdehyde dehydrogenase: HCR76_11725.
3. L-Aspartate 4-semialdehyde <=> L-Homoserine. L-Homoserine + NAD+ <=> L-Aspartate 4-semialdehyde + NADH + H+ (R01773, EC 1.1.1.3). Catalysed by homoserine dehydrogenase: HCR76_10315. Alternatively: L-Homoserine + NADP+ <=> L-Aspartate 4-semialdehyde + NADPH + H+ (R01775, EC 1.1.1.3). Catalysed by homoserine dehydrogenase: HCR76_10315.
4. L-Homoserine => O-Phospho-L-homoserine. ATP + L-Homoserine <=> ADP + O-Phospho-L-homoserine (R01771, EC 2.7.1.39). Catalysed by homoserine kinase: HCR76_10305.
5. O-Phospho-L-homoserine => L-Threonine. O-Phospho-L-homoserine + H2O <=> L-Threonine + Orthophosphate (R01466, EC 4.2.3.1). Catalysed by threonine synthase: HCR76_00955, HCR76_10310.

## Reaction sequence 2
1. L-Aspartate => 4-Phospho-L-aspartate. Reaction R00480 (HCR76_11730), as in step 1 of reaction sequence 1.
2. 4-Phospho-L-aspartate => L-Aspartate 4-semialdehyde. Reaction R02291 (HCR76_11725), as in step 2 of reaction sequence 1.
3. L-Aspartate 4-semialdehyde => L-2,4-Diaminobutanoate. L-Glutamate + L-Aspartate 4-semialdehyde <=> 2-Oxoglutarate + L-2,4-Diaminobutanoate (R06977, EC 2.6.1.76). Catalysed by diaminobutyrate-2-oxoglutarate transaminase: ectB (HCR76_00580), HCR76_12285.
4. L-2,4-Diaminobutanoate => N(gamma)-Acetyldiaminobutyrate. L-2,4-Diaminobutanoate + Acetyl-CoA <=> N(gamma)-Acetyldiaminobutyrate + CoA (R06978, EC 2.3.1.178). Catalysed by L-2,4-diaminobutyric acid acetyltransferase: ectA (HCR76_00575).
5. N(gamma)-Acetyldiaminobutyrate => Ectoine. N(gamma)-Acetyldiaminobutyrate <=> H2O + Ectoine (R06979, EC 4.2.1.108). Catalysed by L-ectoine synthase: HCR76_00585.

## Reaction sequence 3
1. 3-Phospho-D-glycerate <=> 3-Phosphonooxypyruvate. 3-Phospho-D-glycerate + NAD+ <=> 3-Phosphonooxypyruvate + NADH + H+ (R01513, EC 1.1.1.95). Catalysed by D-3-phosphoglycerate dehydrogenase / 2-oxoglutarate reductase: HCR76_06895, HCR76_15415.
2. 3-Phosphonooxypyruvate <=> O-Phospho-L-serine. O-Phospho-L-serine + 2-Oxoglutarate <=> 3-Phosphonooxypyruvate + L-Glutamate (R04173, EC 2.6.1.52). Catalysed by phosphoserine aminotransferase: HCR76_10920.
3. O-Phospho-L-serine => L-Serine. O-Phospho-L-serine + H2O <=> L-Serine + Orthophosphate (R00582, EC 3.1.3.3). Catalysed by phosphoserine phosphatase: serB (HCR76_07910).

## Reaction sequence 4
1. Glycine + Lipoylprotein <=> [Protein]-S8-aminomethyldihydrolipoyllysine + CO2 (R03425, EC 1.4.4.2). Catalysed by glycine cleavage system P protein (glycine dehydrogenase): gcvP (HCR76_06090).
2. [Protein]-S8-aminomethyldihydrolipoyllysine + Tetrahydrofolate <=> Dihydrolipoylprotein + 5,10-Methylenetetrahydrofolate + Ammonia (R04125, EC 2.1.2.10). Catalysed by glycine cleavage system T protein (aminomethyltransferase): gcvT (HCR76_06080).
3. Dihydrolipoylprotein => Lipoylprotein. Dihydrolipoylprotein + NAD+ <=> Lipoylprotein + NADH + H+ (R03815, EC 1.8.1.4). Catalysed by dihydrolipoyl dehydrogenase: lpdA (HCR76_08600).
4. From the substrate of step 2: Glycine + Tetrahydrofolate => Ammonia + 5,10-Methylenetetrahydrofolate. Glycine + Tetrahydrofolate + NAD+ <=> 5,10-Methylenetetrahydrofolate + Ammonia + CO2 + NADH + H+ (R01221, EC 1.4.1.27). Catalysed by glycine cleavage system P protein (glycine dehydrogenase): gcvP; dihydrolipoyl dehydrogenase: lpdA; glycine cleavage system T protein (aminomethyltransferase): gcvT; glycine cleavage system H protein: gcvH (HCR76_06085).

## Further reactions
- Glycine <=> L-Serine. 5,10-Methylenetetrahydrofolate + Glycine + H2O <=> Tetrahydrofolate + L-Serine (R00945, EC 2.1.2.1). Catalysed by glycine hydroxymethyltransferase: HCR76_04210.
- L-Serine => Pyruvate. L-Serine <=> Pyruvate + Ammonia (R00220, EC 4.3.1.17, 4.3.1.19). Catalysed by L-serine dehydratase: HCR76_05095; threonine dehydratase: HCR76_05675.
- L-Serine + L-Homocysteine => L-Cystathionine. L-Serine + L-Homocysteine <=> L-Cystathionine + H2O (R01290, EC 4.2.1.22). Catalysed by cystathionine beta-synthase: HCR76_03030.
- Ectoine => 5-Hydroxyectoine. Ectoine + 2-Oxoglutarate + Oxygen <=> 5-Hydroxyectoine + Succinate + CO2 (R08050, EC 1.14.11.55). Catalysed by ectoine hydroxylase: thpD (HCR76_00590).
- L-Threonine <=> Glycine. L-Threonine <=> Glycine + Acetaldehyde (R00751, EC 4.1.2.48). Catalysed by threonine aldolase: HCR76_13205.
- Glycine <=> L-2-Amino-3-oxobutanoic acid. Acetyl-CoA + Glycine <=> CoA + L-2-Amino-3-oxobutanoic acid (R00371, EC 2.3.1.29). Catalysed by glycine C-acetyltransferase: HCR76_17050.
- Glycine <=> Glyoxylate. Glycine + 2-Oxoglutarate <=> Glyoxylate + L-Glutamate (R00372, EC 2.6.1.44). Catalysed by alanine-glyoxylate transaminase / serine-glyoxylate transaminase / serine-pyruvate transaminase: HCR76_00345.
- Glycine <=> L-Allothreonine. L-Allothreonine <=> Glycine + Acetaldehyde (R06171, EC 4.1.2.48). Catalysed by threonine aldolase: HCR76_13205.
- L-Threonine => 2-Oxobutanoate. L-Threonine <=> 2-Oxobutanoate + Ammonia (R00996, EC 4.3.1.19). Catalysed by threonine dehydratase: HCR76_05675.
- L-Threonine => L-2-Amino-3-oxobutanoic acid. L-Threonine + NAD+ <=> L-2-Amino-3-oxobutanoic acid + NADH + H+ (R01465, EC 1.1.1.103). Catalysed by threonine 3-dehydrogenase: tdh (HCR76_17045).
- L-Serine <=> Hydroxypyruvate. L-Serine + Pyruvate <=> Hydroxypyruvate + L-Alanine (R00585, EC 2.6.1.51). Catalysed by alanine-glyoxylate transaminase / serine-glyoxylate transaminase / serine-pyruvate transaminase: HCR76_00345.
- L-Serine <=> Glycine. L-Serine + Glyoxylate <=> Hydroxypyruvate + Glycine (R00588, EC 2.6.1.45). Catalysed by alanine-glyoxylate transaminase / serine-glyoxylate transaminase / serine-pyruvate transaminase: HCR76_00345.
- L-Serine => L-Cysteine. L-Serine + Hydrogen sulfide <=> L-Cysteine + H2O (R00891, EC 4.2.1.22). Catalysed by cystathionine beta-synthase: HCR76_03030.
- L-Serine => L-Tryptophan. L-Serine + Indoleglycerol phosphate <=> L-Tryptophan + D-Glyceraldehyde 3-phosphate + H2O (R02722, EC 4.2.1.20). Catalysed by tryptophan synthase alpha chain: HCR76_08160; tryptophan synthase beta chain: trpB (HCR76_08165).
- D-Glycerate => 2-Phospho-D-glycerate. D-Glycerate + ATP <=> 2-Phospho-D-glycerate + ADP (R08572, EC 2.7.1.165). Catalysed by glycerate 2-kinase: HCR76_11365.
- 2-Phospho-D-glycerate <=> 3-Phospho-D-glycerate (R01518, EC 5.4.2.11). Catalysed by 2,3-bisphosphoglycerate-dependent phosphoglycerate mutase: HCR76_07740, HCR76_11065.

## Compounds on the reference map, across all species
CO2; Ammonia; Pyruvate; Glycine; Glyoxylate; L-Aspartate; L-Serine; L-Tryptophan; L-Cysteine; Tetrahydrofolate; 2-Oxobutanoate; Choline; 5,10-Methylenetetrahydrofolate; Hydroxypyruvate; L-Threonine; 3-Phospho-D-glycerate; Sarcosine; D-Glycerate; L-Homoserine; Creatine; 5-Aminolevulinate; L-Aspartate 4-semialdehyde; Methylglyoxal; Betaine aldehyde; Guanidinoacetate; 2-Phospho-D-glycerate; Betaine; D-Serine; 1,3-Diaminopropane; O-Phospho-L-serine; N,N-Dimethylglycine; O-Phospho-L-homoserine; [Protein]-S8-aminomethyldihydrolipoyllysine; Aminoacetone; Lipoylprotein; L-Cystathionine; Phosphatidylserine; Dihydrolipoylprotein; 4-Phospho-L-aspartate; (R)-1-Aminopropan-2-ol; 3-Phosphonooxypyruvate; L-2,4-Diaminobutanoate; L-2-Amino-3-oxobutanoic acid; L-Allothreonine; Ectoine; N(gamma)-Acetyldiaminobutyrate; 5-Hydroxyectoine; N(alpha)-Acetyl-L-2,4-diaminobutyrate

This pathway is Glycine, serine and threonine metabolism - Paramicrobacterium chengjingii.
KEGG pathway mchn00260
Class: Metabolism > Amino acid metabolism

Serine is derived from 3-phospho-D-glycerate, an intermediate of glycolysis, and glycine is derived from serine. Threonine is an essential amino acid, which animals cannot synthesize. In bacteria and plants, threonine is derived from aspartate.

## Modules complete in this genome
- Serine biosynthesis, glycerate-3P => serine (M00020)
- Ectoine biosynthesis, aspartate => ectoine (M00033)
- Threonine biosynthesis, aspartate => homoserine => threonine (M00018)
- Glycine cleavage system (M00621)

## Related pathways
- Glycolysis / Gluconeogenesis; Citrate cycle (TCA cycle); Purine metabolism; Alanine, aspartate and glutamate metabolism; Cysteine and methionine metabolism; Valine, leucine and isoleucine biosynthesis; Lysine biosynthesis; Arginine and proline metabolism; Cyanoamino acid metabolism; D-Amino acid metabolism; Glycerophospholipid metabolism; Sphingolipid metabolism; Pyruvate metabolism; Glyoxylate and dicarboxylate metabolism; Propanoate metabolism; Methane metabolism; Porphyrin metabolism; Sulfur metabolism
